AGORA2 Risungbinella massiliensis GD1: Peptide metabolism
Organism: Risungbinella massiliensis GD1
18 reactions and 5 genes.

1. Hydrolysis of L-alanyl-L-aspartate (ALAASP1c), EC 3.4.11.23
   L-alanyl-L-aspartate + H2O <-> L-alanine + L-aspartate  (cytosol)
   Genes: (VJ09_RS05540 or VJ09_RS00785 or VJ09_RS11650) or VJ09_RS15025 or VJ09_RS04485

2. Hydrolysis of L-alanyl-L-glutamine (ALAGLN1c), EC 3.4.11.23
   L-alanyl-L-glutamine + H2O <-> L-alanine + L-glutamine  (cytosol)
   Genes: (VJ09_RS00785 or VJ09_RS11650 or VJ09_RS05540) or VJ09_RS15025 or VJ09_RS04485

3. Hydrolysis of L-alanyl-L-glutamate (ALAGLU1c), EC 3.4.11.23
   L-alanyl-L-glutamate + H2O <-> L-alanine + L-glutamate  (cytosol)
   Genes: (VJ09_RS05540 or VJ09_RS11650 or VJ09_RS00785) or VJ09_RS15025 or VJ09_RS04485

4. Hydrolysis of L-alanylglycine (ALAGLY1c), EC 3.4.11.23
   L-alanylglycine + H2O <-> L-alanine + Glycine  (cytosol)
   Genes: (VJ09_RS11650 or VJ09_RS00785 or VJ09_RS05540) or VJ09_RS15025 or VJ09_RS04485

5. Hydrolysis of L-alanyl-L-histidine (ALAHIS1c), EC 3.4.11.23
   L-alanyl-L-histidine + H2O <-> L-alanine + L-histidine  (cytosol)
   Genes: (VJ09_RS11650 or VJ09_RS00785 or VJ09_RS05540) or VJ09_RS15025 or VJ09_RS04485

6. Hydrolysis of L-alanyl-L-leucine (ALALEU1c), EC 3.4.11.23
   L-alanyl-L-leucine + H2O <-> L-alanine + L-leucine  (cytosol)
   Genes: (VJ09_RS05540 or VJ09_RS11650 or VJ09_RS00785) or VJ09_RS15025 or VJ09_RS04485

7. Hydrolysis of L-alanyl-L-threonine (ALATHR1c), EC 3.4.11.23
   L-alanyl-L-threonine + H2O <-> L-alanine + L-threonine  (cytosol)
   Genes: (VJ09_RS05540 or VJ09_RS00785 or VJ09_RS11650) or VJ09_RS15025 or VJ09_RS04485

8. Hydrolysis of L-methionyl-L-alanine (METALA1c), EC 3.4.11.23
   H2O + L-methionyl-L-alanine <-> L-alanine + L-methionine  (cytosol)
   Genes: (VJ09_RS05540 or VJ09_RS00785 or VJ09_RS11650) or VJ09_RS15025 or VJ09_RS04485

9. Hydrolysis of Glycyl-L-methionine (GLYMET1c), EC 3.4.11.23
   Glycyl-L-methionine + H2O <-> Glycine + L-methionine  (cytosol)
   Genes: (VJ09_RS11650 or VJ09_RS00785 or VJ09_RS05540) or VJ09_RS15025 or VJ09_RS04485

10. Hydrolysis of Glycyl-L-asparagine (GLYASN1c), EC 3.4.11.23
   Glycyl-L-asparagine + H2O <-> L-asparagine + Glycine  (cytosol)
   Genes: (VJ09_RS11650 or VJ09_RS00785 or VJ09_RS05540) or VJ09_RS15025 or VJ09_RS04485

11. Hydrolysis of Glycyl-L-aspartate (GLYASP1c), EC 3.4.11.23
   Glycyl-L-aspartate + H2O <-> L-aspartate + Glycine  (cytosol)
   Genes: (VJ09_RS11650 or VJ09_RS00785 or VJ09_RS05540) or VJ09_RS15025 or VJ09_RS04485

12. Hydrolysis of Glycyl-L-glutamine (GLYGLN1c), EC 3.4.11.23
   Glycyl-L-glutamine + H2O <-> L-glutamine + Glycine  (cytosol)
   Genes: (VJ09_RS05540 or VJ09_RS00785 or VJ09_RS11650) or VJ09_RS15025 or VJ09_RS04485

13. Hydrolysis of Glycyl-L-glutamate (GLYGLU1c), EC 3.4.11.23
   Glycyl-L-glutamate + H2O <-> L-glutamate + Glycine  (cytosol)
   Genes: (VJ09_RS11650 or VJ09_RS00785 or VJ09_RS05540) or VJ09_RS15025 or VJ09_RS04485

14. Hydrolysis of Glycylleucine (GLYLEUHYDROc), EC 3.4.11.2
   Glycylleucine + H2O <-> Glycine + L-leucine  (cytosol)
   Genes: (VJ09_RS00785 or VJ09_RS11650 or VJ09_RS05540) or VJ09_RS15025 or VJ09_RS04485

15. Hydrolysis of Glycylphenylalanine (GLYPHEHYc), EC 3.4.11.2
   Glycylphenylalanine + H2O <-> Glycine + L-phenylalanine  (cytosol)
   Genes: (VJ09_RS11650 or VJ09_RS00785 or VJ09_RS05540) or VJ09_RS15025 or VJ09_RS04485

16. Hydrolysis of Prolylglycine (GLYPROPRO1c), EC 3.4.13.18
   Glycylproline + H2O <-> Glycine + L-proline  (cytosol)
   Genes: (VJ09_RS11650 or VJ09_RS00785 or VJ09_RS05540) or VJ09_RS15025 or VJ09_RS04485

17. Hydrolysis of Glycyl-L-tyrosine (GLYTYR1c), EC 3.4.11.23
   Glycyl-L-tyrosine + H2O <-> Glycine + L-tyrosine  (cytosol)
   Genes: (VJ09_RS00785 or VJ09_RS11650 or VJ09_RS05540) or VJ09_RS15025 or VJ09_RS04485

18. Gly-Cys aminopeptidase (AMPTASEGC)
   Gly-Cys + H2O -> L-cysteine + Glycine  (cytosol)
   Genes: (VJ09_RS05540 or VJ09_RS00785 or VJ09_RS11650) or VJ09_RS15025 or VJ09_RS04485